Organism: Chinchilla lanigera
Source: Rat Genome Database Pathway Ontology annotations
Evidence codes: ISO sequence orthology

Genes annotated directly: ISO from SMPDB (30):
- Abat (4-aminobutyrate aminotransferase)
- Acaa2 (acetyl-CoA acyltransferase 2)
- Acad8 (acyl-CoA dehydrogenase family member 8)
- Acadm (acyl-CoA dehydrogenase medium chain)
- Acads (acyl-CoA dehydrogenase short chain)
- Acadsb (acyl-CoA dehydrogenase short/branched chain)
- Acat1 (acetyl-CoA acetyltransferase 1)
- Aldh2 (aldehyde dehydrogenase 2 family member)
- Aldh6a1 (aldehyde dehydrogenase 6 family member A1)
- Aox1 (aldehyde oxidase 1)
- Auh (AU RNA binding methylglutaconyl-CoA hydratase)
- Bcat1 (branched chain amino acid transaminase 1)
- Bckdha (branched chain keto acid dehydrogenase E1 subunit alpha)
- Bckdhb (branched chain keto acid dehydrogenase E1 subunit beta)
- Dbt (dihydrolipoamide branched chain transacylase E2)
- Dld (dihydrolipoamide dehydrogenase)
- Echs1 (enoyl-CoA hydratase, short chain 1)
- Hibadh (3-hydroxyisobutyrate dehydrogenase)
- Hibch (3-hydroxyisobutyryl-CoA hydrolase)
- Hmgcl (3-hydroxy-3-methylglutaryl-CoA lyase)
- Hmgcs2 (3-hydroxy-3-methylglutaryl-CoA synthase 2)
- Hsd17b10 (hydroxysteroid 17-beta dehydrogenase 10)
- Ivd (isovaleryl-CoA dehydrogenase)
- Mccc1 (methylcrotonyl-CoA carboxylase subunit 1)
- Mccc2 (methylcrotonyl-CoA carboxylase subunit 2)
- Mcee (methylmalonyl-CoA epimerase)
- Mmut (methylmalonyl-CoA mutase)
- Oxct1 (3-oxoacid CoA-transferase 1)
- Pcca (propionyl-CoA carboxylase subunit alpha)
- Pccb (propionyl-CoA carboxylase subunit beta)

Pathway: isovaleric acidemia pathway
A rare autosomal condition resulting from an impaired amino acid metabolism.
Identifier: PW:0001874
Synonyms: isovaleric acid CoA dehydrogenase deficiency pathway; isovaleric acidemia disease pathway; isovaleric aciduria pathway; isovaleryl-CoA dehydrogenase deficiency pathway
Parent terms: is a inborn error of amino acid metabolism pathway
